# RNA processing > RNA modification

Organism: Tripterygium wilfordii
Source: MapMan bin assignment (PLAZA 5.0)

RNA processing > RNA modification > adenosine deamination (4):
TWI18G0160, TWI23G0914, TWI34G0584, TWI63G0052

RNA processing > RNA modification > histidine-tRNA maturation (1):
TWI79G1233

RNA processing > RNA modification > tRNA-derived fragment biogenesis (40):
TWI09G0701, TWI12G0336, TWI12G0669, TWI15G0375, TWI18G1372, TWI23G0722, TWI31G0430, TWI31G0529, TWI31G0839, TWI31G1250, TWI31G1458, TWI32G0313, TWI32G0382, TWI32G1195, TWI32G1261, TWI34G0938, TWI36G0238, TWI36G1202, TWI36G1255, TWI36G1677, TWI38G1778, TWI38G1800, TWI38G2272, TWI38G2288, TWI39G0312,
TWI39G0961, TWI60G1119, TWI60G1325, TWI63G1816, TWI75G0121, TWI75G0331, TWI75G0517, TWI75G0730, TWI75G1378, TWI75G1767, TWI75G1836, TWI79G0341, TWI81G0177, TWI81G0489, TWI81G0775

RNA processing > RNA modification > N6-threonylcarbamoylation (9):
TWI39G0647 TWI63G0546 TWI79G0533 TWI39G0629 TWI34G1872 TWI79G0152 TWI14G0369 TWI56G1218 TWI14G0402

RNA processing > RNA modification > pseudouridylation (13):
- TWI14G0152
- TWI15G0354
- TWI18G1132
- TWI23G0132
- TWI31G0474
- TWI36G0200
- TWI36G0296
- TWI36G0664
- TWI36G0910
- TWI53G0094
- TWI74G0660
- TWI79G0315
- TWI79G1558

RNA processing > RNA modification > dihydrouridylation (7):
TWI79G1346 TWI73G1181 TWI74G0708 TWI75G0546 TWI09G1258 TWI73G0624 TWI79G0275

RNA processing > RNA modification > thiolation (7):
- TWI14G0146
- TWI38G1711
- TWI38G2207
- TWI39G0091
- TWI56G0831
- TWI59G0287
- TWI74G0083

RNA processing > RNA modification > methylthiolation (1):
- TWI59G0019

RNA processing > RNA modification > tRNA methylation (28):
TWI60G0725 TWI14G1319 TWI38G1153 TWI32G0956 TWI39G0497 TWI34G1303 TWI75G1621 TWI77G0296 TWI36G1273 TWI12G0059 TWI36G1364 TWI36G1418 TWI23G0249 TWI60G0979 TWI74G0107 TWI12G0215 TWI63G0139 TWI79G1139 TWI12G1259 TWI34G0228 TWI79G1757 TWI56G0255 TWI74G1464 TWI34G1198 TWI56G1213
TWI63G1176 TWI32G0037 TWI14G0400

RNA processing > RNA modification > mRNA methylation (29):
- TWI09G0155
- TWI09G1009
- TWI14G0968
- TWI18G1455
- TWI23G1190
- TWI23G1197
- TWI34G0163
- TWI34G1177
- TWI38G1065
- TWI39G1086
- TWI53G0549
- TWI53G0573
- TWI53G1052
- TWI59G0635
- TWI59G0748
- TWI60G1249
- TWI60G1445
- TWI63G0519
- TWI73G0572
- TWI74G0304
- TWI74G0602
- TWI74G0937
- TWI75G0436
- TWI75G1198
- TWI75G1457
- TWI77G0073
- TWI77G0882
- TWI79G0312
- TWI79G0578

RNA processing > RNA modification > acetylation (2):
- TWI39G1226
- TWI75G1035

Identifier: 16.5
Parent bin: RNA processing
Child terms with annotated genes: RNA processing > RNA modification > adenosine deamination (4); RNA processing > RNA modification > histidine-tRNA maturation (1); RNA processing > RNA modification > tRNA-derived fragment biogenesis (40); RNA processing > RNA modification > N6-threonylcarbamoylation (9); RNA processing > RNA modification > pseudouridylation (13); RNA processing > RNA modification > dihydrouridylation (7); RNA processing > RNA modification > thiolation (7); RNA processing > RNA modification > methylthiolation (1); RNA processing > RNA modification > tRNA methylation (28); RNA processing > RNA modification > mRNA methylation (29); RNA processing > RNA modification > acetylation (2)
